Organism: Oryza sativa Japonica Group
Source: MapMan bin assignment (MapMan store resource 541)

Genes assigned to this bin (1):
- LOC4333866 (DEAD-box ATP-dependent RNA helicase 21-like)

MapMan bin: RNA processing > mRNA silencing > miRNA pathway > miRNA biogenesis > RNA helicase (SMA1)
Identifier: 16.5.2.1.3
Parent bin: RNA processing > mRNA silencing > miRNA pathway > miRNA biogenesis
